# Citrate cycle (TCA cycle) - Acinetobacter portensis
KEGG pathway apot00020
Organism: Acinetobacter portensis (Prokaryotes > Bacteria > other Gammaproteobacteria > Acinetobacter)
Projected from a reference pathway through KEGG orthologs, so not all of it need apply to this organism.
Class: Metabolism > Carbohydrate metabolism

The citrate cycle (TCA cycle, Krebs cycle) is an important aerobic pathway for the final steps of the oxidation of carbohydrates and fatty acids. The cycle starts with acetyl-CoA, the activated form of acetate, derived from glycolysis and pyruvate oxidation for carbohydrates and from beta oxidation of fatty acids. The two-carbon acetyl group in acetyl-CoA is transferred to the four-carbon compound of oxaloacetate to form the six-carbon compound of citrate. In a series of reactions two carbons in citrate are oxidized to CO2 and the reaction pathway supplies NADH for use in the oxidative phosphorylation and other metabolic processes. The pathway also supplies important precursor metabolites including 2-oxoglutarate. At the end of the cycle the remaining four-carbon part is transformed back to oxaloacetate. According to the genome sequence data, many organisms seem to lack genes for the full cycle, but contain genes for specific segments.

Citrate cycle (TCA cycle, Krebs cycle) (module M00009, complete in this genome):
(1) Acetyl-CoA + Oxaloacetate <=> Citrate. Citrate + CoA <=> Acetyl-CoA + H2O + Oxaloacetate (R00351, EC 2.3.3.1, 2.3.3.5). Catalysed by citrate synthase: gltA (MZO21_09085); 2-methylcitrate synthase: prpC (MZO21_06720).
(2) Citrate <=> Isocitrate. Citrate <=> cis-Aconitate + H2O (R01325, EC 4.2.1.3). Catalysed by aconitate hydratase 2 / 2-methylisocitrate dehydratase: MZO21_06665. Then: Isocitrate <=> cis-Aconitate + H2O (R01900, EC 4.2.1.3). Catalysed by aconitate hydratase 2 / 2-methylisocitrate dehydratase: MZO21_06665. Alternatively: Citrate <=> Isocitrate (R01324, EC 4.2.1.3). Catalysed by aconitate hydratase 2 / 2-methylisocitrate dehydratase: MZO21_06665.
(3) Isocitrate => 2-Oxoglutarate. Isocitrate + NADP+ <=> Oxalosuccinate + NADPH + H+ (R01899, EC 1.1.1.42). Catalysed by isocitrate dehydrogenase: MZO21_05275. Then: Oxalosuccinate <=> 2-Oxoglutarate + CO2 (R00268, EC 1.1.1.42). Catalysed by isocitrate dehydrogenase: MZO21_05275. Alternatively: Isocitrate + NADP+ <=> 2-Oxoglutarate + CO2 + NADPH + H+ (R00267, EC 1.1.1.42). Catalysed by isocitrate dehydrogenase: MZO21_05275.
(4) 2-Oxoglutarate + Enzyme N6-(lipoyl)lysine => [Dihydrolipoyllysine-residue succinyltransferase] S-succinyldihydrolipoyllysine. 2-Oxoglutarate + Thiamin diphosphate <=> 3-Carboxy-1-hydroxypropyl-ThPP + CO2 (R00621, EC 1.2.4.2). Catalysed by 2-oxoglutarate dehydrogenase E1 component: MZO21_09060. Then: 3-Carboxy-1-hydroxypropyl-ThPP + Enzyme N6-(lipoyl)lysine <=> [Dihydrolipoyllysine-residue succinyltransferase] S-succinyldihydrolipoyllysine + Thiamin diphosphate (R03316, EC 1.2.4.2). Catalysed by 2-oxoglutarate dehydrogenase E1 component: MZO21_09060. Alternatively: 2-Oxoglutarate + Enzyme N6-(lipoyl)lysine <=> [Dihydrolipoyllysine-residue succinyltransferase] S-succinyldihydrolipoyllysine + CO2 (R01700, EC 1.2.4.2). Catalysed by 2-oxoglutarate dehydrogenase E1 component: MZO21_09060.
(5) [Dihydrolipoyllysine-residue succinyltransferase] S-succinyldihydrolipoyllysine <=> Succinyl-CoA + Enzyme N6-(dihydrolipoyl)lysine. Succinyl-CoA + Enzyme N6-(dihydrolipoyl)lysine <=> CoA + [Dihydrolipoyllysine-residue succinyltransferase] S-succinyldihydrolipoyllysine (R02570, EC 2.3.1.61). Catalysed by 2-oxoglutarate dehydrogenase E2 component (dihydrolipoamide succinyltransferase): odhB (MZO21_09055).
(6) Enzyme N6-(dihydrolipoyl)lysine <=> Enzyme N6-(lipoyl)lysine. Enzyme N6-(dihydrolipoyl)lysine + NAD+ <=> Enzyme N6-(lipoyl)lysine + NADH + H+ (R07618, EC 1.8.1.4). Catalysed by dihydrolipoyl dehydrogenase: MZO21_02235, lpdA (MZO21_09050).
(7) Succinyl-CoA <=> Succinate. ATP + Succinate + CoA <=> ADP + Orthophosphate + Succinyl-CoA (R00405, EC 6.2.1.5). Catalysed by succinyl-CoA synthetase alpha subunit: sucD (MZO21_09040); succinyl-CoA synthetase beta subunit: sucC (MZO21_09045). Alternatively: Succinyl-CoA + Acetate <=> Acetyl-CoA + Succinate (R10343, EC 2.8.3.18). Catalysed by succinyl-CoA:acetate CoA-transferase: MZO21_01005.
(8) Succinate <=> Fumarate. Quinone + Succinate <=> Hydroquinone + Fumarate (R02164, EC 1.3.5.1). Catalysed by succinate dehydrogenase flavoprotein subunit: MZO21_09070; succinate dehydrogenase iron-sulfur subunit: MZO21_09065; succinate dehydrogenase cytochrome b subunit: sdhC (MZO21_09080); succinate dehydrogenase membrane anchor subunit: sdhD (MZO21_09075).
(9) Fumarate <=> (S)-Malate. (S)-Malate <=> Fumarate + H2O (R01082, EC 4.2.1.2). Catalysed by fumarate hydratase, class I: MZO21_10640; fumarate hydratase, class II: fumC (MZO21_06610).
(10) (S)-Malate => Oxaloacetate. (S)-Malate + NAD+ <=> Oxaloacetate + NADH + H+ (R00342, EC 1.1.1.37). Catalysed by malate dehydrogenase: MZO21_02160. Alternatively: (S)-Malate + Quinone <=> Oxaloacetate + Hydroquinone (R00361, EC 1.1.5.4). Catalysed by malate dehydrogenase (quinone): mqo (MZO21_06650), mqo (MZO21_14610).

Pyruvate oxidation, pyruvate => acetyl-CoA (module M00307, complete in this genome):
(1) Pyruvate + Thiamin diphosphate => 2-(alpha-Hydroxyethyl)thiamine diphosphate. Pyruvate + Thiamin diphosphate <=> 2-(alpha-Hydroxyethyl)thiamine diphosphate + CO2 (R00014, EC 1.2.4.1). Catalysed by pyruvate dehydrogenase E1 component: aceE (MZO21_00640).
(2) 2-(alpha-Hydroxyethyl)thiamine diphosphate + Enzyme N6-(lipoyl)lysine <=> [Dihydrolipoyllysine-residue acetyltransferase] S-acetyldihydrolipoyllysine + Thiamin diphosphate (R03270, EC 1.2.4.1). Catalysed by pyruvate dehydrogenase E1 component: aceE.
(3) [Dihydrolipoyllysine-residue acetyltransferase] S-acetyldihydrolipoyllysine <=> Acetyl-CoA + Enzyme N6-(dihydrolipoyl)lysine. Acetyl-CoA + Enzyme N6-(dihydrolipoyl)lysine <=> CoA + [Dihydrolipoyllysine-residue acetyltransferase] S-acetyldihydrolipoyllysine (R02569, EC 2.3.1.12). Catalysed by pyruvate dehydrogenase E2 component (dihydrolipoyllysine-residue acetyltransferase): MZO21_00645.
- Alternative to steps 1-3: Pyruvate => Acetyl-CoA. Pyruvate + CoA + NAD+ <=> Acetyl-CoA + CO2 + NADH + H+ (R00209, EC 1.2.1.104). Catalysed by pyruvate dehydrogenase E1 component: aceE; dihydrolipoyl dehydrogenase: MZO21_02235, lpdA; pyruvate dehydrogenase E2 component (dihydrolipoyllysine-residue acetyltransferase): MZO21_00645.
(4) Enzyme N6-(dihydrolipoyl)lysine <=> Enzyme N6-(lipoyl)lysine. Reaction R07618 (MZO21_02235, lpdA), as in step 6 of module M00009.

Further reactions:
- Oxaloacetate => Phosphoenolpyruvate. GTP + Oxaloacetate <=> GDP + Phosphoenolpyruvate + CO2 (R00431, EC 4.1.1.32). Catalysed by phosphoenolpyruvate carboxykinase (GTP): MZO21_08785.
- Oxaloacetate => Phosphoenolpyruvate. ITP + Oxaloacetate <=> IDP + Phosphoenolpyruvate + CO2 (R00726, EC 4.1.1.32). Catalysed by phosphoenolpyruvate carboxykinase (GTP): MZO21_08785.

Modules complete in this genome:
- Citrate cycle, first carbon oxidation, oxaloacetate => 2-oxoglutarate (M00010)
- Citrate cycle, second carbon oxidation, 2-oxoglutarate => oxaloacetate (M00011)
- Gluconeogenesis, oxaloacetate => fructose-6P (M00003)
- Citrate cycle (TCA cycle, Krebs cycle) (M00009)
- Pyruvate oxidation, pyruvate => acetyl-CoA (M00307)
- Methylcitrate cycle (M00982)
